One subsystem of EMBL GEMs Nitrospina gracilis 3 211, a genome-scale metabolic model of Nitrospina gracilis 3 211: 21 reactions and 14 genes.
The model file names no subsystems; reactions are grouped by the subsystem or pathway that their identifiers have in BiGG, VMH, KEGG or MetaCyc, so a group may be only a fragment of its pathway.

1. Calcium / sodium antiporter (1:1)
   Calcium [cytosol] + Sodium [periplasm] ⇌ Sodium [cytosol] + Calcium [periplasm]
   Genes: WP_005010845.1

2. Chloride transport out via proton antiport (2:1) (periplasm)
   H+ [cytosol] + 2 Chloride [periplasm] → 2 Chloride [cytosol] + H+ [periplasm]
   Genes: WP_005009486.1

3. Cobalt (Co+2) transport out via proton antiport (periplasm)
   Co2+ [cytosol] + H+ [periplasm] → H+ [cytosol] + Co2+ [periplasm]
   Genes: WP_005009767.1

4. Copper transport in via permease (no H+)
   Cu2+ [periplasm] → Cu2+ [cytosol]

5. Enterochelin Esterase, EC 3.1.1
   Enterochelin + 3 H2O → 3 2,3-dihydroxybenzoylserine + 3 H+  (cytosol)

6. Magnesium (Mg+2) ABC transporter (ubtake, periplasm), EC 3.6.3.2
   ATP [cytosol] + H2O [cytosol] + Magnesium [periplasm] → ADP [cytosol] + H+ [cytosol] + Magnesium [cytosol] + Phosphate [cytosol]
   Genes: WP_084603995.1

7. Manganese (Mn+2) transport out via proton antiport (periplasm)
   Mn2+ [cytosol] + H+ [periplasm] → H+ [cytosol] + Mn2+ [periplasm]
   Genes: WP_005009767.1

8. Molybdate transport via ABC system (periplasm), EC 3.6.3.29
   ATP [cytosol] + H2O [cytosol] + Molybdate [periplasm] → ADP [cytosol] + H+ [cytosol] + Molybdate [cytosol] + Phosphate [cytosol]
   Genes: WP_005005366.1 and WP_005005367.1 and WP_005005368.1

9. Sodium proton antiporter (H:NA is 2) (periplasm)
   Sodium [cytosol] + 2 H+ [periplasm] → 2 H+ [cytosol] + Sodium [periplasm]
   Genes: WP_005007594.1

10. Sodium transport out via proton antiport (cytoplasm to periplasm)
   Sodium [cytosol] + H+ [periplasm] → H+ [cytosol] + Sodium [periplasm]
   Genes: WP_005006667.1 or WP_005007829.1

11. Ammonia reversible transport (periplasm)
   Ammonium [periplasm] ⇌ Ammonium [cytosol]
   Genes: none (spontaneous)

12. Nitrite transport in via proton symport, reversible (periplasm)
   H+ [periplasm] + Nitrite [periplasm] ⇌ H+ [cytosol] + Nitrite [cytosol]
   Genes: WP_005006449.1

13. Sulfate transport via ABC system (periplasm), EC 3.6.3.25
   ATP [cytosol] + H2O [cytosol] + Sulfate [periplasm] → ADP [cytosol] + H+ [cytosol] + Phosphate [cytosol] + Sulfate [cytosol]
   Genes: WP_005005366.1 and WP_005005367.1 and WP_005005368.1

14. Cadmium (Cd+2) transport out via proton antiport (periplasm)
   Cadmium [cytosol] + H+ [periplasm] → H+ [cytosol] + Cadmium [periplasm]
   Genes: WP_005009767.1

15. Cadmium (+2) transport in via permease (no H+)
   Cadmium [periplasm] → Cadmium [cytosol]

16. Potassium transport in via proton symport (periplasm)
   H+ [periplasm] + Potassium [periplasm] → H+ [cytosol] + Potassium [cytosol]
   Genes: WP_005011328.1 or (WP_005011328.1 and WP_005011331.1)

17. Potassium transport out via proton antiport (periplasm)
   Potassium [cytosol] + H+ [periplasm] → H+ [cytosol] + Potassium [periplasm]
   Genes: WP_005007139.1

18. Nickle (Ni+2) transport out via proton antiport (periplasm)
   Nickel [cytosol] + H+ [periplasm] → H+ [cytosol] + Nickel [periplasm]
   Genes: WP_005009767.1

19. Nickel (+2) transport in via permease (no H+)
   Nickel [periplasm] → Nickel [cytosol]

20. Zinc (Zn+2) transport out via proton antiport (periplasm)
   Zinc [cytosol] + H+ [periplasm] → H+ [cytosol] + Zinc [periplasm]
   Genes: WP_005009767.1

21. Zinc transport in via permease (no H+)
   Zinc [periplasm] → Zinc [cytosol]

Subsystem: Inorganic Ion Transport and Metabolism